Organism: Streptomyces tsukubensis NRRL18488. Proteins placed by automatic annotation (unreviewed entries).

Sub-pathway: L-serine from 3-phospho-D-glycerate
Step 1 of 3: phosphoglycerate dehydrogenase (EC 1.1.1.95); 2-oxoglutarate reductase (EC 1.1.1.399). Genes: STSU_009175 (I2N6U5)
  (2R)-3-phosphoglycerate + NAD(+) = 3-phosphooxypyruvate + NADH + H(+) [RHEA:12641]
  (R)-2-hydroxyglutarate + NAD(+) = 2-oxoglutarate + NADH + H(+) [RHEA:49612]
Step 2 of 3: phosphoserine transaminase (EC 2.6.1.52). Genes: serC (STSU_020460, I2N0J1)
  O-phospho-L-serine + 2-oxoglutarate = 3-phosphooxypyruvate + L-glutamate [RHEA:14329]
  4-(phosphooxy)-L-threonine + 2-oxoglutarate = (R)-3-hydroxy-2-oxo-4-phosphooxybutanoate + L-glutamate [RHEA:16573]
Step 3 of 3: phosphoserine phosphatase (EC 3.1.3.3). Genes: serB (STSU_028070, A0A7G3ULY7)
  O-phospho-D-serine + H2O = D-serine + phosphate [RHEA:24873]
  O-phospho-L-serine + H2O = L-serine + phosphate [RHEA:21208]

Pathway: L-serine biosynthesis (amino-acid biosynthesis) in Streptomyces tsukubensis NRRL18488.
